EMBL GEMs Limimonas halophila DSM 25584: Murein Biosynthesis
Organism: Limimonas halophila DSM 25584
12 reactions and 7 genes.
The model file names no subsystems; reactions are grouped by the subsystem or pathway that their identifiers have in BiGG, VMH, KEGG or MetaCyc, so a group may be only a fragment of its pathway.

- H2O + Two linked disacharide pentapeptide and tripeptide murein units (uncrosslinked, middle of chain) -> D-Alanine + Two linked disacharide tetrapeptide and tripeptide murein units (uncrosslinked, middle of chain) in the periplasm. Murein D,D-carboxypeptidase (murein5p3p) (periplasm) (EC 3.4.16.4), encoded by WP_090018426.1 or WP_090019124.1 or WP_090020607.1.
- H2O + Two linked disacharide tetrapeptide and tripeptide murein units (uncrosslinked, middle of chain) -> D-Alanine + Two linked disacharide tripeptide murein units (uncrosslinked, middle of chain) in the periplasm. Murein L,D-carboxypeptidase (murein4p3p) (periplasm) (EC 3.4.17.13), no gene assigned.
- 2 Undecaprenyl-diphospho-N-acetylmuramoyl-(N-acetylglucosamine)-L-ala-D-glu-meso-2,6-diaminopimeloyl-D-ala-D-ala [cytosol] -> 2 H+ [cytosol] + 2 Undecaprenyl diphosphate [cytosol] + Two linked disacharide pentapeptide murein units (uncrosslinked, middle of chain) [periplasm]. Murein polymerizing transglycosylase, encoded by WP_090018646.1 or WP_090020745.1 or WP_090021511.1.
- Two linked disacharide pentapeptide murein units (uncrosslinked, middle of chain) -> D-Alanine + Two disacharide linked murein units, pentapeptide crosslinked tetrapeptide (A2pm->D-ala) (middle of chain) in the periplasm. Murein crosslinking transpeptidase 1A:(A2pm->D-ala) (periplasm), encoded by WP_090018148.1.
- H2O + Two disacharide linked murein units, pentapeptide crosslinked tetrapeptide (A2pm->D-ala) (middle of chain) -> D-Alanine + Two disacharide linked murein units, tetrapeptide corsslinked tetrapeptide (A2pm->D-ala) (middle of chain) in the periplasm. Murein D,D-carboxypeptidase (murein5px4p) (periplasm) (EC 3.4.16.4), encoded by WP_090018426.1 or WP_090019124.1 or WP_090020607.1.
- Two linked disacharide pentapeptide murein units (uncrosslinked, middle of chain) -> D-Alanyl-D-alanine + Two disacharide linked murein units, pentapeptide corsslinked tripeptide (A2pm->A2pm) (middle of chain) in the periplasm. Murein crosslinking transpeptidase 1B:(A2pm->A2pm) (periplasm), encoded by WP_090018148.1.
- H2O + Two linked disacharide pentapeptide murein units (uncrosslinked, middle of chain) -> D-Alanine + Two linked disacharide pentapeptide and tetrapeptide murein units (uncrosslinked, middle of chain) in the periplasm. Murein D,D-carboxypeptidase (murein5p5p) (periplasm) (EC 3.4.16.4), encoded by WP_090018426.1 or WP_090019124.1 or WP_090020607.1.
- H2O + Two linked disacharide pentapeptide and tetrapeptide murein units (uncrosslinked, middle of chain) -> D-Alanine + Two linked disacharide tetrapeptide murein units (uncrosslinked, middle of chain) in the periplasm. Murein D,D-carboxypeptidase (murein5p4p) (periplasm) (EC 3.4.16.4), encoded by WP_090018426.1 or WP_090019124.1 or WP_090020607.1.
- H2O + Two linked disacharide tetrapeptide murein units (uncrosslinked, middle of chain) -> D-Alanine + Two linked disacharide tetrapeptide and tripeptide murein units (uncrosslinked, middle of chain) in the periplasm. Murein L,D-carboxypeptidase (murein4p4p) (periplasm) (EC 3.4.17.13), no gene assigned.
- Undecaprenyl-diphospho-N-acetylmuramoyl-(N-acetylglucosamine)-L-ala-D-glu-meso-2,6-diaminopimeloyl-D-ala-D-ala [cytosol] + Two linked disacharide pentapeptide murein units (uncrosslinked, middle of chain) [periplasm] -> H+ [cytosol] + Undecaprenyl diphosphate [cytosol] + Three linked disacharide pentapeptide murein units (uncrosslinked, middle of chain) [periplasm]. Murein polymerizing transglycosylase 2 (three linked units), no gene assigned.
- Three linked disacharide pentapeptide murein units (uncrosslinked, middle of chain) -> 2 D-Alanine + Three disacharide linked murein units (pentapeptide crosslinked tetrapeptide (A2pm->D-ala) tetrapeptide corsslinked tetrapeptide (A2pm->D-ala)) (middle of chain) in the periplasm. Murein crosslinking transpeptidase 1A:(A2pm->D-ala) (periplasm), encoded by WP_090018148.1.
- H2O + Three disacharide linked murein units (pentapeptide crosslinked tetrapeptide (A2pm->D-ala) tetrapeptide corsslinked tetrapeptide (A2pm->D-ala)) (middle of chain) -> D-Alanine + Three disacharide linked murein units (tetrapeptide crosslinked tetrapeptide (A2pm->D-ala) & tetrapeptide corsslinked tetrapeptide (A2pm->D-ala)) (middle of chain) in the periplasm. Murein D,D-carboxypeptidase (murein5px4px4p) (periplasm) (EC 3.4.16.4), encoded by WP_090018426.1 or WP_090019124.1 or WP_090020607.1.

Genes: WP_090018148.1, WP_090018426.1, WP_090019124.1, WP_090020607.1, WP_090018646.1, WP_090020745.1, WP_090021511.1